# Protein translocation > endoplasmic reticulum > co-translational insertion system > accessory component Sec62

Organism: Beta vulgaris
Source: MapMan bin assignment (PLAZA 5.0)

Genes assigned to this bin (1):
- EL10Ac4g10244

Identifier: 23.3.1.4
Parent bin: Protein translocation > endoplasmic reticulum > co-translational insertion system
